# Protein homeostasis > proteolysis > threonine-type peptidase activities > T3-class gamma-glutamyl transpeptidase (GGT)

Organism: Ceratophyllum demersum
Source: MapMan bin assignment (PLAZA 5.0)

Genes assigned to this bin (2):
- CDE05G1818
- CDE06G1364

Identifier: 19.4.4.1
Parent bin: Protein homeostasis > proteolysis > threonine-type peptidase activities
